One subsystem of EMBL GEMs Desulfitibacter alkalitolerans DSM 16504, a genome-scale metabolic model of Desulfitibacter alkalitolerans DSM 16504: 9 reactions and 15 genes.
The model file names no subsystems; reactions are grouped by the subsystem or pathway that their identifiers have in BiGG, VMH, KEGG or MetaCyc, so a group may be only a fragment of its pathway.

1. Fumarase, EC 4.2.1.2
   Fumarate + H2O <-> L-Malate  (cytosol)
   Genes: WP_028307243.1 and WP_028307244.1

2. Malate dehydrogenase, EC 1.1.1.37
   L-Malate + NAD+ <-> H+ + NADH + Oxaloacetate  (cytosol)
   Genes: WP_028308140.1 or WP_035269542.1 or WP_051534320.1

3. Citrate synthase, EC 2.3.3.3
   Acetyl-CoA + H2O + Oxaloacetate -> Citrate + CoA + H+  (cytosol)
   Genes: WP_028306980.1

4. Aconitase, EC 4.2.1.3
   Citrate <-> Isocitrate  (cytosol)
   Genes: WP_028306939.1 or WP_035270240.1

5. Aconitase (half-reaction B, Isocitrate hydro-lyase), EC 4.2.1.3
   Cis-Aconitate + H2O <-> Isocitrate  (cytosol)
   Genes: WP_028306939.1 or WP_035270240.1

6. Aconitase (half-reaction A, Citrate hydro-lyase), EC 4.2.1.3
   Citrate <-> Cis-Aconitate + H2O  (cytosol)
   Genes: WP_028306939.1 or WP_035270240.1

7. 2 oxoglutarate decarboxylase, EC 4.1.1.71
   2-Oxoglutarate + H+ -> CO2 + Succinic semialdehyde  (cytosol)
   Genes: WP_028309628.1

8. Succinate dehydrogenase, EC 1.3.5.1
   FADH2 + Fumarate -> FAD + Succinate  (cytosol)
   Genes: WP_028307015.1 or (WP_028307197.1 and WP_028307198.1 and WP_051533826.1)

9. Succinyl-CoA synthetase (ADP-forming), EC 6.2.1.5
   ATP + CoA + Succinate <-> ADP + Phosphate + Succinyl-CoA  (cytosol)
   Genes: WP_028307239.1 and WP_028307733.1

Subsystem: Citric Acid Cycle